Organism: Solanum lycopersicum

Receptors in cell-cell communication lists:
- K4CAK8: listed by PlantPhoneDB; from orthologs
- K4CTZ5: listed by PlantPhoneDB; from orthologs

Ligand: K4B2N2